One subsystem of EMBL GEMs Hyphomonas polymorpha PS728, a genome-scale metabolic model of Hyphomonas polymorpha PS728: 5 reactions and 2 genes.
The model file names no subsystems; reactions are grouped by the subsystem or pathway that their identifiers have in BiGG, VMH, KEGG or MetaCyc, so a group may be only a fragment of its pathway.

reaction | equation | compartment | EC | gene rule | PMID
Acetyl CoA C acyltransferase  decanoyl CoA | Acetyl-CoA + Decanoyl CoA ⇌ 3-Oxododecanoyl-CoA + CoA | cytosol | 2.3.1.16 | WP_035595008.1 | -
Acetyl CoA C acyltransferase  dodecanoyl CoA | Acetyl-CoA + Dodecanoyl CoA n C120CoA ⇌ 3-Oxotetradecanoyl-CoA + CoA | cytosol | - | WP_035595008.1 | -
Acyl CoA dehydrogenase  2 methylbutnoyl CoA | O2 + 2 2-Methylbutanoyl-CoA → 2 H2O + 2 Trans-2-Methylbut-2-enoyl-CoA | cytosol | 1.3.99.2 | WP_035598668.1 | -
Acyl CoA dehydrogenase  decanoyl CoA | NAD+ + Decanoyl CoA ⇌ Trans-Dec-2-enoyl-CoA + H+ + NADH | cytosol | 1.1.1, 1.3.99.3 | WP_035598668.1 | -
Acyl CoA dehydrogenase  dodecanoyl CoA | NAD+ + Dodecanoyl CoA n C120CoA ⇌ H+ + NADH + Trans Dodec 2 enoyl CoA | cytosol | - | WP_035598668.1 | -

Subsystem: Lipids